# Sulfur relay system - Metallosphaera cuprina
KEGG pathway mcn04122
Organism: Metallosphaera cuprina (Prokaryotes > Archaea > Thermoproteota > Metallosphaera)
Projected from a reference pathway through KEGG orthologs, so not all of it need apply to this organism.
Class: Genetic Information Processing > Folding, sorting and degradation

Interactions and regulation (reference wiring, genes placed by orthology):
  Mcup_2008 [moaD]/Mcup_1523 [moaX] binds Mcup_0403 [moeB].
  Mcup_2008 [moaD]/Mcup_1523 [moaX] activates Mcup_1523 [moaX].

Genes:
  Mcup_1720: rhodanese domain-containing protein [K01011; EC 2.8.1.1, 2.8.1.2]
  Mcup_1703: SirA family protein [K04085; EC 2.8.1.-]
  Mcup_0620: GTP cyclohydrolase subunit MoaA [K03639; EC 4.1.99.22]
  Mcup_2008: conserved hypothetical protein [K03636]
  Mcup_1523: MoaD family protein [K21142; EC 2.8.1.12]
  Mcup_0403: UBA/THIF-type NAD/FAD binding protein [K21029; EC 2.7.7.80]
  Mcup_0249: putative molybdenum cofactor biosynthesis protein MoaC [K03637; EC 4.6.1.17]
  Mcup_1552: molybdenum cofactor synthesis domain-containing protein [K03638; EC 2.7.7.75]
  Mcup_0819: thiamineS protein [K03154]
